IMP biosynthesis via de novo pathway in Crystallibacter crystallopoietes

Class: Purine metabolism. Proteins placed by automatic annotation (unreviewed entries).

Sub-pathway: IMP from 5-formamido-1-(5-phospho-D-ribosyl)imidazole-4-carboxamide
Step 1 of 1: IMP cyclohydrolase (EC 3.5.4.10); phosphoribosylaminoimidazolecarboxamide formyltransferase (EC 2.1.2.3). Genes: purH (SAMN04489742_0771, A0A1H1A703)
  IMP + H2O = 5-formamido-1-(5-phospho-D-ribosyl)imidazole-4-carboxamide [RHEA:18445]
  (6R)-10-formyltetrahydrofolate + 5-amino-1-(5-phospho-beta-D-ribosyl)imidazole-4-carboxamide = 5-formamido-1-(5-phospho-D-ribosyl)imidazole-4-carboxamide + (6S)-5,6,7,8-tetrahydrofolate [RHEA:22192]

Sub-pathway: N(1)-(5-phospho-D-ribosyl)glycinamide from 5-phospho-alpha-D-ribose 1-diphosphate
Step 1 of 2: amidophosphoribosyltransferase (EC 2.4.2.14). Genes: purF (SAMN04489742_2940, A0A1H1EHP7)
  5-phospho-beta-D-ribosylamine + L-glutamate + diphosphate = 5-phospho-alpha-D-ribose 1-diphosphate + L-glutamine + H2O [RHEA:14905]
Step 2 of 2: phosphoribosylamine--glycine ligase (EC 6.3.4.13). Genes: purD (SAMN04489742_2944, A0A1H1EIH9)
  5-phospho-beta-D-ribosylamine + glycine + ATP = N(1)-(5-phospho-beta-D-ribosyl)glycinamide + ADP + phosphate + H(+) [RHEA:17453]

Sub-pathway: N(2)-formyl-N(1)-(5-phospho-D-ribosyl)glycinamide from N(1)-(5-phospho-D-ribosyl)glycinamide (10-formyl THF route)
Step 1 of 1: phosphoribosylglycinamide formyltransferase 1 (EC 2.1.2.2). Genes: purN (SAMN04489742_0775, A0A1H1A6C0)
  N(1)-(5-phospho-beta-D-ribosyl)glycinamide + (6R)-10-formyltetrahydrofolate = N(2)-formyl-N(1)-(5-phospho-beta-D-ribosyl)glycinamide + (6S)-5,6,7,8-tetrahydrofolate + H(+) [RHEA:15053]

Sub-pathway: 5-amino-1-(5-phospho-D-ribosyl)imidazole from N(2)-formyl-N(1)-(5-phospho-D-ribosyl)glycinamide
Step 1 of 2: phosphoribosylformylglycinamidine synthase (EC 6.3.5.3). Genes: purS (SAMN04489742_1779, A0A1H1C7B0), purL (SAMN04489742_1781, A0A1H1C7E6)
  N(2)-formyl-N(1)-(5-phospho-beta-D-ribosyl)glycinamide + L-glutamine + ATP + H2O = 2-formamido-N(1)-(5-O-phospho-beta-D-ribosyl)acetamidine + L-glutamate + ADP + phosphate + H(+) [RHEA:17129]
Step 1 of 2: phosphoribosylformylglycinamidine synthase (EC 6.3.5.3); glutaminase (EC 3.5.1.2). Genes: purQ (SAMN04489742_1780, A0A1H1C7J5)
  N(2)-formyl-N(1)-(5-phospho-beta-D-ribosyl)glycinamide + L-glutamine + ATP + H2O = 2-formamido-N(1)-(5-O-phospho-beta-D-ribosyl)acetamidine + L-glutamate + ADP + phosphate + H(+) [RHEA:17129]
  L-glutamine + H2O = L-glutamate + NH4(+) [RHEA:15889]
Step 2 of 2: phosphoribosylformylglycinamidine cyclo-ligase (EC 6.3.3.1). Genes: purM (SAMN04489742_2939, A0A1H1EIC4)
  2-formamido-N(1)-(5-O-phospho-beta-D-ribosyl)acetamidine + ATP = 5-amino-1-(5-phospho-beta-D-ribosyl)imidazole + ADP + phosphate + H(+) [RHEA:23032]

Sub-pathway: 5-amino-1-(5-phospho-D-ribosyl)imidazole-4-carboxylate from 5-amino-1-(5-phospho-D-ribosyl)imidazole (N5-CAIR route)
Step 1 of 2: 5-(carboxyamino)imidazole ribonucleotide synthase (EC 6.3.4.18). Genes: purK (SAMN04489742_0664, A0A1H0ZZS7)
  5-amino-1-(5-phospho-beta-D-ribosyl)imidazole + hydrogencarbonate + ATP = 5-carboxyamino-1-(5-phospho-D-ribosyl)imidazole + ADP + phosphate + 2 H(+) [RHEA:19317]
Step 2 of 2: 5-(carboxyamino)imidazole ribonucleotide mutase (EC 5.4.99.18). Genes: purE (SAMN04489742_0665, A0A1H0ZZY9)
  5-carboxyamino-1-(5-phospho-D-ribosyl)imidazole + H(+) = 5-amino-1-(5-phospho-D-ribosyl)imidazole-4-carboxylate [RHEA:13193]

Sub-pathway: 5-amino-1-(5-phospho-D-ribosyl)imidazole-4-carboxamide from 5-amino-1-(5-phospho-D-ribosyl)imidazole-4-carboxylate
Step 1 of 2: phosphoribosylaminoimidazolesuccinocarboxamide synthase (EC 6.3.2.6). Genes: purC (SAMN04489742_2945, A0A1H1EHX1)
  5-amino-1-(5-phospho-D-ribosyl)imidazole-4-carboxylate + L-aspartate + ATP = (2S)-2-[5-amino-1-(5-phospho-beta-D-ribosyl)imidazole-4-carboxamido]succinate + ADP + phosphate + 2 H(+) [RHEA:22628]
Step 2 of 2: adenylosuccinate lyase (EC 4.3.2.2). Genes: SAMN04489742_2411 (A0A1H1DES1)
  N(6)-(1,2-dicarboxyethyl)-AMP = fumarate + AMP [RHEA:16853]
  (2S)-2-[5-amino-1-(5-phospho-beta-D-ribosyl)imidazole-4-carboxamido]succinate = 5-amino-1-(5-phospho-beta-D-ribosyl)imidazole-4-carboxamide + fumarate [RHEA:23920]

Sub-pathway: formate from 10-formyl-5,6,7,8-tetrahydrofolate
Step 1 of 1: formyltetrahydrofolate deformylase (EC 3.5.1.10). Genes: purU (SAMN04489742_0750, A0A1H1A4U6), purU (SAMN04489742_1270, A0A1H1B6S9), purU (SAMN04489742_1289, A0A1H1B881), purU (SAMN04489742_2191, A0A1H1D083)
  (6R)-10-formyltetrahydrofolate + H2O = (6S)-5,6,7,8-tetrahydrofolate + formate + H(+) [RHEA:19833]
